A KEGG organism pathway
Organism: Tardiphaga sp. 709 (Prokaryotes > Bacteria > Alphaproteobacteria > Tardiphaga)
The steps and any description are KEGG's general ones. This genome's genes are matched to them by orthology.
Only part of this genome's gene assignments is listed here.

## Reaction sequence 1 (genes listed for only part of it)
(1) D-Glyceraldehyde 3-phosphate + Pyruvate <=> 1-Deoxy-D-xylulose 5-phosphate. Pyruvate + D-Glyceraldehyde 3-phosphate <=> 1-Deoxy-D-xylulose 5-phosphate + CO2 (R05636, EC 2.2.1.7). Catalysed by 1-deoxy-D-xylulose-5-phosphate synthase: dxs (RSO67_12720).
(2) 1-Deoxy-D-xylulose 5-phosphate => 2-C-Methyl-D-erythritol 4-phosphate. 2-C-Methyl-D-erythritol 4-phosphate + NADP+ <=> 1-Deoxy-D-xylulose 5-phosphate + NADPH + H+ (R05688, EC 1.1.1.267). Catalysed by 1-deoxy-D-xylulose-5-phosphate reductoisomerase: dxr (RSO67_00320).
(3) 2-C-Methyl-D-erythritol 4-phosphate => 4-(Cytidine 5'-diphospho)-2-C-methyl-D-erythritol. Reaction R05633.
(4) 4-(Cytidine 5'-diphospho)-2-C-methyl-D-erythritol => 2-Phospho-4-(cytidine 5'-diphospho)-2-C-methyl-D-erythritol. Reaction R05634.
(5) 2-Phospho-4-(cytidine 5'-diphospho)-2-C-methyl-D-erythritol => 2-C-Methyl-D-erythritol 2,4-cyclodiphosphate. Reaction R05637.
(6) 2-C-Methyl-D-erythritol 2,4-cyclodiphosphate => 1-Hydroxy-2-methyl-2-butenyl 4-diphosphate. 2-C-Methyl-D-erythritol 2,4-cyclodiphosphate + 2 Reduced ferredoxin <=> 1-Hydroxy-2-methyl-2-butenyl 4-diphosphate + H2O + 2 Oxidized ferredoxin (R08689, EC 1.17.7.1). Catalysed by (E)-4-hydroxy-3-methylbut-2-enyl-diphosphate synthase: ispG (RSO67_21460). Alternatively: 1-Hydroxy-2-methyl-2-butenyl 4-diphosphate + H2O + Oxidized flavodoxin <=> 2-C-Methyl-D-erythritol 2,4-cyclodiphosphate + Reduced flavodoxin (R10859, EC 1.17.7.3). Catalysed by (E)-4-hydroxy-3-methylbut-2-enyl-diphosphate synthase: ispG.
(7) 1-Hydroxy-2-methyl-2-butenyl 4-diphosphate => Isopentenyl diphosphate. 1-Hydroxy-2-methyl-2-butenyl 4-diphosphate + 2 Reduced ferredoxin + 2 H+ <=> Isopentenyl diphosphate + 2 Oxidized ferredoxin + H2O (R05884, EC 1.17.7.4). Catalysed by 4-hydroxy-3-methylbut-2-en-1-yl diphosphate reductase: ispH (RSO67_07435), ispH (RSO67_14870).
(8) Isopentenyl diphosphate <=> Dimethylallyl diphosphate. Reaction R01123.

## Further reactions
  Acetyl-CoA <=> Acetoacetyl-CoA. 2 Acetyl-CoA <=> CoA + Acetoacetyl-CoA (R00238, EC 2.3.1.9). Catalysed by acetyl-CoA C-acetyltransferase: RSO67_20560, RSO67_29530.
  1-Hydroxy-2-methyl-2-butenyl 4-diphosphate => Dimethylallyl diphosphate. Dimethylallyl diphosphate + 2 Oxidized ferredoxin + H2O <=> 1-Hydroxy-2-methyl-2-butenyl 4-diphosphate + 2 Reduced ferredoxin + 2 H+ (R08210, EC 1.17.7.4). Catalysed by 4-hydroxy-3-methylbut-2-en-1-yl diphosphate reductase: ispH.

Name of this pathway: Terpenoid backbone biosynthesis - Tardiphaga sp. 709
KEGG pathway tard00900
Class: Metabolism > Metabolism of terpenoids and polyketides
